Organism: Punica granatum
Source: MapMan bin assignment (PLAZA 5.0)

SWI-B complexes (3):
PGR042G0057, PGR042G3744, PGR042G0825

Plastid nucleoid-associated activities (2):
PGR142G3005, PGR102G2745

MapMan bin: Chromatin organisation > organelle machinery
Identifier: 12.6
Parent bin: Chromatin organisation
Child terms with annotated genes: Chromatin organisation > organelle machinery > SWI-B chromatin-remodeling complexes (3); Chromatin organisation > organelle machinery > plastid nucleoid-associated activities (2)
